# TGF-beta signaling pathway - Cygnus atratus (black swan)
KEGG pathway cata04350
Organism: Cygnus atratus (black swan) (Eukaryotes > Animals > Birds > Anseriformes)
Derived from the reference map by orthology, which does not show that the pathway is active here.
Class: Environmental Information Processing > Signal transduction

## Interactions and regulation (reference wiring, genes placed by orthology)
* BMP4/BMP6 activates BMPR1A/BMPR1B/ACVR1.
* BMPR1A/BMPR1B/ACVR1 activates SMAD1/SMAD5/SMAD9 by phosphorylation.
* BMPR1A/BMPR1B/ACVR1 binds BMPR2/ACVR2A and the complex of HJV + NEO1.
* INHBB activates BMPR1A/BMPR1B/ACVR1.
* The complex of Fe3+ + TF activates TFRC.
* Fe3+ binds TF.
* NEO1 binds HJV.
* RGMA/RGMB binds BMPR1A/BMPR1B/ACVR1.
* SMAD1/SMAD5/SMAD9 activates SMAD4/118258600 [SMAD4].
* GREM1/GREM2 inhibits BMP4 group (BMP4, BMP5, BMP6, BMP7, GDF5, GDF6, GDF7, AMH, 118255651 [BMP8]).
* BMP4 group activates BMPR2/AMHR2.
* CHRD inhibits BMP4 group.
* BMP4 activates BMPR1A/BMPR1B/ACVR1.
* NOG/118249125 [NOG] inhibits BMP4 group.
* BAMBI inhibits BMPR1A/BMPR1B/ACVR1.
* The complex of SMAD4/118258600 [SMAD4] + SMAD1/SMAD5/SMAD9 induces expression of ID1 group (ID1, ID2, ID3, ID4).
* MAPK1 inhibits SMAD1/SMAD5/SMAD9 and SMAD2/SMAD3.
* SMAD2/SMAD3 activates SMAD4/118258600 [SMAD4].
* TMEM53 inhibits SMAD1/SMAD5/SMAD9.
* LEMD3 inhibits SMAD1/SMAD5/SMAD9 and SMAD2/SMAD3.
* THBS1 inhibits LTBP1.
* LTBP1 inhibits TGFB2/TGFB3.
* TGFB2/TGFB3 activates TGFBR2/118260847 [TGFBR2].
* TGFBR2/118260847 [TGFBR2] activates RHOA and PPP2CA/PPP2CB.
* PPP2CA/PPP2CB activates RPS6KB2/RPS6KB1 by dephosphorylation.
* RHOA activates ROCK1.
* DCN inhibits TGFB2/TGFB3.
* IFNG indirectly activates SMAD6/SMAD7.
* SMAD6/SMAD7 inhibits SMAD2/SMAD3 and SMAD1/SMAD5/SMAD9.
* SMAD6/SMAD7 binds SMURF2/SMURF1.
* SMURF2/SMURF1 inhibits TGFBR2/118260847 [TGFBR2].
* ZFYVE9/ZFYVE16 dissociates from SMAD2/SMAD3.
* The complex of SMAD4/118258600 [SMAD4] + SMAD2/SMAD3 activates the complex of TFDP1 + E2F4/E2F5 + RBL1.
* The complex of TFDP1 + E2F4/E2F5 + RBL1 represses expression of MYC.
* MYC inhibits 118256258 [CDKN2B]/118256259 [CDKN2B].
* The complex of SKP1 + CUL1 + RBX1 inhibits SMAD2/SMAD3.
* SKI binds the complex of NCOR1 + SKIL + HDAC2/HDAC1 + SIN3A.
* The complex of SKI + NCOR1 + SKIL + HDAC2/HDAC1 + SIN3A inhibits SMAD4/118258600 [SMAD4].
* FMOD inhibits TGFB2/TGFB3.
* LRRC32/NRROS/118245411 [LRRC32] activates TGFB2/TGFB3 by binding.
* TGIF1/TGIF2 inhibits SMAD2/SMAD3.
* The complex of SP1 + CREBBP/EP300 induces expression of 118256258 [CDKN2B]/118256259 [CDKN2B].
* FST inhibits INHBA group (INHBA, INHBB, 118260176 [INHBC], 118260180 [INHBE]).
* INHBA group activates ACVR2A/ACVR2B.
* INHBA group inhibits TGFB2/TGFB3 and 118256017 [NODAL].
* 118256017 [NODAL] activates ACVR2A/ACVR2B.
* 118255649 [LEFTY] inhibits TGFB2/TGFB3 and 118256017 [NODAL].
* BAMBI inhibits ACVR1/ACVR1B.
* ACVR1/ACVR1B activates SMAD2/SMAD3 by phosphorylation.
* ACVR1B/ACVR1C activates SMAD2/SMAD3 by phosphorylation.
* The complex of SMAD4/118258600 [SMAD4] + SMAD2/SMAD3 induces expression of PITX2.

## Genes
* SKP1 (118254958): S-phase kinase-associated protein 1 [K03094]
* CUL1 (118250932): cullin-1 [K03347]
* RBX1 (118250500): E3 ubiquitin-protein ligase RBX1 [K03868; EC 2.3.2.32]
* MAPK1 (118252877): mitogen-activated protein kinase 1 [K04371; EC 2.7.11.24]
* MYC (118252717): LOW QUALITY PROTEIN: myc proto-oncogene protein [K04377]
* PPP2CA (118254959): serine/threonine-protein phosphatase 2A catalytic subunit alpha isoform [K04382; EC 3.1.3.16]
* PPP2CB (118259190): serine/threonine-protein phosphatase 2A catalytic subunit beta isoform isoform X1 [K04382; EC 3.1.3.16]
* TGFBR2 (118249615): TGF-beta receptor type-2 [K04388; EC 2.7.11.30]
* 118260847: LOW QUALITY PROTEIN: TGF-beta receptor type-2-like [K04388; EC 2.7.11.30]
* CREBBP (118249299): CREB-binding protein isoform X1 [K04498; EC 2.3.1.48]
* EP300 (118250506): histone acetyltransferase p300 [K04498; EC 2.3.1.48]
* SMAD2 (118254572): mothers against decapentaplegic homolog 2 isoform X1 [K04500]
* SMAD4 (118254640): mothers against decapentaplegic homolog 4 isoform X1 [K04501]
* 118258600: mothers against decapentaplegic homolog 4 [K04501]
* RHOA (118261154): transforming protein RhoA [K04513]
* ROCK1 (118256775): rho-associated protein kinase 1 isoform X1 [K04514; EC 2.7.11.39]
* NCOR1 (118255060): nuclear receptor corepressor 1 isoform X1 [K04650]
* CHRD (118253181): chordin [K04657]
* 118249125: noggin [K04658]
* NOG (118253983): noggin [K04658]
* DCN (118250632): decorin [K04660]
* FST (118251466): follistatin [K04661]
* BMP4 (118250336): bone morphogenetic protein 4 [K04662]
* BMP5 (118246134): bone morphogenetic protein 5 [K04663]
* GDF5 (118248868): growth differentiation factor 5 [K04664]
* AMH (118259855): anti-mullerian hormone [K04665]
* 118256017: nodal [K04666]
* INHBA (118250919): inhibin beta A chain [K04667]
* 118255649: left-right determination factor [K04668]
* ACVR2A (118252577): activin receptor type-2A [K04670; EC 2.7.11.30]
* BMPR2 (118260495): bone morphogenetic protein receptor type-2 [K04671; EC 2.7.11.30]
* AMHR2 (118261636): anti-Muellerian hormone type-2 receptor [K04672; EC 2.7.11.30]
* BMPR1A (118255768): bone morphogenetic protein receptor type-1A [K04673; EC 2.7.11.30]
* ACVR1 (118257723): activin receptor type-1 [K04675; EC 2.7.11.30]
* SMAD1 (118249403): mothers against decapentaplegic homolog 1 [K04676]
* SMAD6 (118259699): mothers against decapentaplegic homolog 6 [K04677]
* SMURF2 (118254022): E3 ubiquitin-protein ligase SMURF2 [K04678; EC 2.3.2.26]
* SMURF1 (118256490): E3 ubiquitin-protein ligase SMURF1 isoform X1 [K04678; EC 2.3.2.26]
* ZFYVE9 (118243761): zinc finger FYVE domain-containing protein 9 [K04679]
* ZFYVE16 (118258657): zinc finger FYVE domain-containing protein 16 [K04679]
* ID1 (118258340): DNA-binding protein inhibitor ID1 [K04680]
* RBL1 (118248807): retinoblastoma-like protein 1 isoform X1 [K04681]
* E2F4 (118246283): transcription factor E2F4 [K04682]
* E2F5 (118247961): transcription factor E2F5 [K04682]
* TFDP1 (118257499): transcription factor Dp-1 isoform X1 [K04683]
* SP1 (118261637): transcription factor Sp1 [K04684]
* 118256258: cyclin-dependent kinase inhibitor 2B [K04685]
* 118256259: cyclin-dependent kinase inhibitor 2B [K04685]
* PITX2 (118254796): paired-like homeodomain transcription factor 2 [K04686]
* IFNG (118246753): interferon gamma [K04687]
* RPS6KB2 (118244482): ribosomal protein S6 kinase beta-2 isoform X1 [K04688; EC 2.7.11.1]
* RPS6KB1 (118255011): ribosomal protein S6 kinase beta-1 isoform X2 [K04688; EC 2.7.11.1]
* HDAC2 (118244085): histone deacetylase 2 isoform X1 [K06067; EC 3.5.1.98]
* HDAC1 (118255705): histone deacetylase 1 [K06067; EC 3.5.1.98]
* TFRC (118247206): transferrin receptor protein 1 [K06503]
* NEO1 (118258129): neogenin isoform X1 [K06766]
* FBN1 (118251561): fibrillin 1 [K06825]
* RGMB (118256851): RGM domain family member B [K06847]
* FMOD (118255430): fibromodulin [K08121]
* BAMBI (118247504): BMP and activin membrane-bound inhibitor homolog [K10162]
* SIN3A (118251679): paired amphipathic helix protein Sin3a isoform X1 [K11644]
* TGFB2 (118253345): transforming growth factor beta-2 proprotein [K13376]
* TGFB3 (118244426): transforming growth factor beta-3 proprotein [K13377]
* ACVR1B (118260236): activin receptor type-1B [K13567; EC 2.7.11.30]
* ACVR1C (118257724): activin receptor type-1C [K13568; EC 2.7.11.30]
* BMPR1B (118246341): bone morphogenetic protein receptor type-1B [K13578; EC 2.7.11.30]
* ACVR2B (118251799): activin receptor type-2B isoform X1 [K13596; EC 2.7.11.30]
* TF (118247161): serotransferrin [K14736]
* BMP6 (118254727): bone morphogenetic protein 6 [K16620]
* BMP7 (118249002): bone morphogenetic protein 7 [K16621]
* 118255651: bone morphogenetic protein 8 [K16622]
* SMAD5 (118254896): mothers against decapentaplegic homolog 5 [K16790]
* SMAD9 (118246067): mothers against decapentaplegic homolog 9 [K16791]
* THBS1 (118244741): thrombospondin 1 [K16857]
* ID2 (118246234): DNA-binding protein inhibitor ID2 [K17693]
* ID3 (118255846): DNA-binding protein inhibitor ID3 [K17694]
* ID4 (118249700): DNA-binding protein inhibitor ID4 [K17695]
* SKIL (118253154): Ski-like protein [K18499]
* TGIF1 (118256829): homeobox protein TGIF1 [K19383]
* LEMD3 (118246789): LOW QUALITY PROTEIN: inner nuclear membrane protein Man1 [K19410]
* TGIF2 (118248801): homeobox protein TGIF2 [K19553]
* LTBP1 (118253146): latent transforming growth factor beta binding protein 1 [K19559]
* SMAD7 (118254567): mothers against decapentaplegic homolog 7 isoform X1 [K19631]
* GDF6 (118247927): growth differentiation factor 6 [K20012]
* GDF7 (118254650): growth differentiation factor 7 [K20013]
* INHBB (118261363): inhibin beta B chain [K22687]
* 118260176: inhibin beta C chain [K22688]
* 118260180: inhibin beta E chain [K22689]
* RGMA (118252047): repulsive guidance molecule A [K23096]
* HJV (118261581): hemojuvelin [K23100]
* GREM1 (118244625): gremlin [K23318]
* GREM2 (118254970): gremlin [K23318]
* THSD4 (118251650): thrombospondin type-1 domain-containing protein 4 [K23377]
* SMAD3 (118259701): mothers against decapentaplegic homolog 3 isoform X1 [K23605]
* 118245411: transforming growth factor beta activator LRRC32 [K26316]
* LRRC32 (118254850): transforming growth factor beta activator LRRC32 [K26316]
* NRROS (118246971): transforming growth factor beta activator LRRC33 [K26317]
* SKI (118253438): Ski oncogene [K26503]
* TMEM53 (118243622): transmembrane protein 53 [K28359]
